Regulon: Prupe.1G371300 targets
Species: Prunus persica
Database: PlantRegMap
Method: promoter motif matches that lie in conserved elements or pass the FunTFBS conservation filter

Targets with a functional binding site (FunTFBS) (32):
Prupe.7G153400, Prupe.2G119700, Prupe.3G034600, Prupe.3G273900, Prupe.6G346900, Prupe.8G006300, Prupe.4G190100, Prupe.4G099200, Prupe.2G274900, Prupe.3G097400, Prupe.7G011900, Prupe.4G149300, Prupe.1G233100, Prupe.3G236000, Prupe.4G054100, Prupe.1G088200, Prupe.7G140500, Prupe.5G118000, Prupe.6G348100, Prupe.6G024000, Prupe.2G017100, Prupe.8G098300, Prupe.2G282700, Prupe.8G123300, Prupe.1G361200,
Prupe.2G143000, Prupe.5G117400, Prupe.1G555500, Prupe.4G039300, Prupe.7G037300, Prupe.6G203000, Prupe.5G127300

Targets with a motif in a conserved element (87):
Prupe.1G020100, Prupe.1G078400, Prupe.1G089700, Prupe.1G089800, Prupe.1G133200, Prupe.1G174100, Prupe.1G176800, Prupe.1G215800, Prupe.1G257000, Prupe.1G316500, Prupe.1G376200, Prupe.1G386600, Prupe.1G465000, Prupe.2G023100, Prupe.2G028700, Prupe.2G050700, Prupe.2G080400, Prupe.2G251000, Prupe.2G291900, Prupe.2G319000, Prupe.3G003600, Prupe.3G014600, Prupe.3G039200, Prupe.3G047700, Prupe.3G087200,
Prupe.3G104200, Prupe.3G115700, Prupe.3G125100, Prupe.3G146900, Prupe.3G173000, Prupe.3G231700, Prupe.3G256400, Prupe.3G267600, Prupe.3G280100, Prupe.4G002500, Prupe.4G016000, Prupe.4G016100, Prupe.4G022800, Prupe.4G060700, Prupe.4G065100, Prupe.4G128000, Prupe.4G137900, Prupe.4G138000, Prupe.4G149600, Prupe.4G155800, Prupe.4G159600, Prupe.4G172900, Prupe.4G173700, Prupe.4G185900, Prupe.4G213300,
Prupe.4G215400, Prupe.4G244900, Prupe.4G270300, Prupe.5G036800, Prupe.5G087500, Prupe.5G125500, Prupe.5G129900, Prupe.5G171500, Prupe.5G210400, Prupe.5G214100, Prupe.5G232700, Prupe.5G243800, Prupe.6G004100, Prupe.6G018000, Prupe.6G018200, Prupe.6G026100, Prupe.6G028200, Prupe.6G028600, Prupe.6G031700, Prupe.6G034700, Prupe.6G060300, Prupe.6G061700, Prupe.6G094800, Prupe.6G097500, Prupe.6G167400,
Prupe.6G179800, Prupe.6G184600, Prupe.6G307000, Prupe.6G363400, Prupe.7G061700, Prupe.7G142900, Prupe.7G152500, Prupe.7G195600, Prupe.7G224300, Prupe.7G270200, Prupe.8G022200, Prupe.8G209300
